# Chromatin organisation > DNA methylation > RNA-directed DNA methylation (RdDM) pathway

Organism: Sequoiadendron giganteum
Source: MapMan bin assignment (PLAZA 5.0)

Chromatin organisation > DNA methylation > RNA-directed DNA methylation (RdDM) pathway > methyl-DNA-binding factor (SUVH2/9) (3):
SEGI_34160, SEGI_16515, SEGI_00928

Chromatin organisation > DNA methylation > RNA-directed DNA methylation (RdDM) pathway > RDR2-polymerase accessory protein (CLSY1/2) (2):
SEGI_07300, SEGI_35559

Chromatin organisation > DNA methylation > RNA-directed DNA methylation (RdDM) pathway > de novo DNA methylase (DRM) (3):
SEGI_26430, SEGI_09451, SEGI_30080

Chromatin organisation > DNA methylation > RNA-directed DNA methylation (RdDM) pathway > siRNA-integrating factor (AGO) (1):
SEGI_36421

Chromatin organisation > DNA methylation > RNA-directed DNA methylation (RdDM) pathway > non-canonical RdDM pathway (3):
SEGI_23408, SEGI_24175, SEGI_27000

Chromatin organisation > DNA methylation > RNA-directed DNA methylation (RdDM) pathway > downstream SUVH-DNAJ methylation reader complex (3):
SEGI_00928, SEGI_12744, SEGI_16515

Chromatin organisation > DNA methylation > RNA-directed DNA methylation (RdDM) pathway > auxiliary factor (MORC) (15):
SEGI_04702, SEGI_11766, SEGI_12341, SEGI_16592, SEGI_17231, SEGI_18877, SEGI_18967, SEGI_25196, SEGI_25295, SEGI_25515, SEGI_28445, SEGI_28772, SEGI_37452, SEGI_40318, SEGI_41570

Chromatin organisation > DNA methylation > RNA-directed DNA methylation (RdDM) pathway > stabilization factor (SGS3) (6):
SEGI_08334, SEGI_10372, SEGI_17445, SEGI_21211, SEGI_32121, SEGI_36126

Chromatin organisation > DNA methylation > RNA-directed DNA methylation (RdDM) pathway > regulatory protein (IDN/IDP) (1):
SEGI_32878

Chromatin organisation > DNA methylation > RNA-directed DNA methylation (RdDM) pathway > RNA polymerase-V auxiliary factor (KTF1/SPT5L) (1):
SEGI_08368

Chromatin organisation > DNA methylation > RNA-directed DNA methylation (RdDM) pathway > RNA polymerase-IV/V auxiliary factor (RDM4) (1):
SEGI_17267

Chromatin organisation > DNA methylation > RNA-directed DNA methylation (RdDM) pathway > RNA polymerase-IV-positioning factor (SHH) (4):
SEGI_10280, SEGI_15585, SEGI_20314, SEGI_33222

Chromatin organisation > DNA methylation > RNA-directed DNA methylation (RdDM) pathway > endoribonuclease (DCL3) (2):
SEGI_22199 SEGI_27707

Identifier: 12.5.1
Parent bin: Chromatin organisation > DNA methylation
Child terms with annotated genes: Chromatin organisation > DNA methylation > RNA-directed DNA methylation (RdDM) pathway > methyl-DNA-binding factor (SUVH2/9) (3); Chromatin organisation > DNA methylation > RNA-directed DNA methylation (RdDM) pathway > RDR2-polymerase accessory protein (CLSY1/2) (2); Chromatin organisation > DNA methylation > RNA-directed DNA methylation (RdDM) pathway > de novo DNA methylase (DRM) (3); Chromatin organisation > DNA methylation > RNA-directed DNA methylation (RdDM) pathway > siRNA-integrating factor (AGO) (1); Chromatin organisation > DNA methylation > RNA-directed DNA methylation (RdDM) pathway > non-canonical RdDM pathway (3); Chromatin organisation > DNA methylation > RNA-directed DNA methylation (RdDM) pathway > downstream SUVH-DNAJ methylation reader complex (3); Chromatin organisation > DNA methylation > RNA-directed DNA methylation (RdDM) pathway > auxiliary factor (MORC) (15); Chromatin organisation > DNA methylation > RNA-directed DNA methylation (RdDM) pathway > stabilization factor (SGS3) (6); Chromatin organisation > DNA methylation > RNA-directed DNA methylation (RdDM) pathway > regulatory protein (IDN/IDP) (1); Chromatin organisation > DNA methylation > RNA-directed DNA methylation (RdDM) pathway > RNA polymerase-V auxiliary factor (KTF1/SPT5L) (1); Chromatin organisation > DNA methylation > RNA-directed DNA methylation (RdDM) pathway > RNA polymerase-IV/V auxiliary factor (RDM4) (1); Chromatin organisation > DNA methylation > RNA-directed DNA methylation (RdDM) pathway > RNA polymerase-IV-positioning factor (SHH) (4); Chromatin organisation > DNA methylation > RNA-directed DNA methylation (RdDM) pathway > endoribonuclease (DCL3) (2)
